A KEGG organism pathway
Organism: Thermacetogenium phaeum (Prokaryotes > Bacteria > Clostridia > Thermacetogenium)
The steps and any description are KEGG's general ones. This genome's genes are matched to them by orthology.

[Reactions]
* 1-Acyl-sn-glycerol 3-phosphate => Phosphatidate. Phosphatidate + CoA <=> 1-Acyl-sn-glycerol 3-phosphate + Acyl-CoA (R02241, EC 2.3.1.51). Catalysed by 1-acyl-sn-glycerol-3-phosphate acyltransferase: plsC (Tph_c15700).
* Acyl phosphate + sn-Glycerol 3-phosphate => 1-Acyl-sn-glycerol 3-phosphate. Acyl phosphate + sn-Glycerol 3-phosphate <=> 1-Acyl-sn-glycerol 3-phosphate + Orthophosphate (R12241, EC 2.3.1.275). Catalysed by acyl phosphate:glycerol-3-phosphate acyltransferase: plsY1 (Tph_c08030), plsY2 (Tph_c15590).
* 1,2-Diacyl-sn-glycerol => 3-D-Glucosyl-1,2-diacylglycerol. UDP-glucose + 1,2-Diacyl-sn-glycerol <=> UDP + 3-D-Glucosyl-1,2-diacylglycerol (R02689, EC 2.4.1.315). Catalysed by processive 1,2-diacylglycerol beta-glucosyltransferase: ugtP (Tph_c22650).
* 3-D-Glucosyl-1,2-diacylglycerol => Diglucosyldiacylglycerol. 3-D-Glucosyl-1,2-diacylglycerol + UDP-glucose <=> Diglucosyldiacylglycerol + UDP (R04377, EC 2.4.1.315). Catalysed by processive 1,2-diacylglycerol beta-glucosyltransferase: ugtP.
* 1,2-Diacyl-sn-glycerol => 1,2-Diacyl-3-alpha-D-glucosyl-sn-glycerol. UDP-glucose + 1,2-Diacyl-sn-glycerol <=> UDP + 1,2-Diacyl-3-alpha-D-glucosyl-sn-glycerol (R10850, EC 2.4.1.337). Catalysed by 1,2-diacylglycerol 3-alpha-glucosyltransferase: mgtA (Tph_c12950).
* D-Glyceraldehyde <=> D-Glycerate. D-Glyceraldehyde + NAD+ + H2O <=> D-Glycerate + NADH + H+ (R01752, EC 1.2.1.3). Catalysed by aldehyde dehydrogenase (NAD+): aldA (Tph_c21630).
* Acyl-[acyl-carrier protein] => Acyl phosphate. Acyl-[acyl-carrier protein] + Orthophosphate <=> Acyl phosphate + Acyl-carrier protein (R12240, EC 2.3.1.274). Catalysed by phosphate acyltransferase: plsX (Tph_c10120).

Name of this pathway: Glycerolipid metabolism - Thermacetogenium phaeum
KEGG pathway tpz00561
Class: Metabolism > Lipid metabolism
